# RNA biosynthesis > transcriptional regulation > bZIP  transcription factor superfamily > transcription factor (HY5)

Organism: Musa acuminata
Source: MapMan bin assignment (PLAZA 5.0)

Genes assigned to this bin (5):
Ma05_g05820, Ma06_g06920, Ma07_g09800, Ma09_g29200, Ma10_g26990

Identifier: 15.5.4.3
Parent bin: RNA biosynthesis > transcriptional regulation > bZIP  transcription factor superfamily
